Pentose phosphate pathway in Corynebacterium oculi NML 130210
Subsystem of EMBL GEMs Corynebacterium oculi NML 130210, a genome-scale metabolic model of Corynebacterium oculi NML 130210. It holds 8 reactions and 7 genes.
The model file names no subsystems; reactions are grouped by the subsystem or pathway that their identifiers have in BiGG, VMH, KEGG or MetaCyc, so a group may be only a fragment of its pathway.

- D-Glucose 6-phosphate + NADP+ <=> 6-phospho-D-glucono-1,5-lactone + H+ + NADPH in the cytosol. Glucose 6-phosphate dehydrogenase (EC 1.1.1.49), encoded by WP_055121855.1.
- 6-phospho-D-glucono-1,5-lactone + H2O => 6-Phospho-D-gluconate + H+ in the cytosol. 6-phosphogluconolactonase (EC 3.1.1.31), encoded by WP_055121853.1.
- 6-Phospho-D-gluconate + NADP+ => CO2 + NADPH + D-Ribulose 5-phosphate in the cytosol. Phosphogluconate dehydrogenase (EC 1.1.1.44), encoded by WP_055121942.1.
- D-Ribulose 5-phosphate <=> D-Xylulose 5-phosphate in the cytosol. Ribulose 5-phosphate 3-epimerase (EC 5.1.3.1), encoded by WP_055121839.1.
- Alpha-D-Ribose 5-phosphate + D-Xylulose 5-phosphate <=> Glyceraldehyde 3-phosphate + Sedoheptulose 7-phosphate in the cytosol. Transketolase (EC 2.2.1.1), encoded by WP_055121857.1.
- Glyceraldehyde 3-phosphate + Sedoheptulose 7-phosphate <=> D-Erythrose 4-phosphate + D-Fructose 6-phosphate in the cytosol. Transaldolase (EC 2.2.1.2), encoded by WP_055121856.1.
- D-Erythrose 4-phosphate + D-Xylulose 5-phosphate <=> D-Fructose 6-phosphate + Glyceraldehyde 3-phosphate in the cytosol. Transketolase (EC 2.2.1.1), encoded by WP_055121857.1.
- Alpha-D-Ribose 5-phosphate <=> D-Ribulose 5-phosphate in the cytosol. Ribose-5-phosphate isomerase (EC 5.3.1.6), encoded by WP_055121406.1.

Genes: WP_055121855.1, WP_055121942.1, WP_055121853.1, WP_055121839.1, WP_055121406.1, WP_055121856.1, WP_055121857.1